Protein pupylation in Nonomuraea pusilla

Class: Protein modification. Proteins placed by automatic annotation (unreviewed entries).

Other members. Genes: pafA (SAMN05660976_03793, A0A1H7UFA1)
